Organism: Rattus norvegicus (translated from human by orthology)

Regulation collected from pathway and interaction resources:
Src (Proto-oncogene tyrosine-protein kinase Src) activates [this gene product] [BEL-Large-Corpus, HINT, HPRD, PhosphoSite, SIGNOR, iPTMnet, phosphoELM; PMID 11078745, 15456896, 16609991, 17525734, 15592455, 15951569, 8578591, 96108162, 15212693, 24841372, 7629021]
A6IIB5 acts on [this gene product] [PhosphoPoint, SPIKE; PMID 14743216, 17145710]
Abl1 acts on [this gene product] [SPIKE; PMID 20841568, 6330085]
Map3k7 (Mitogen-activated protein kinase kinase kinase 7) acts on [this gene product] [PhosphoPoint, SPIKE; PMID 14743216, 17145710]
A6KQJ8 inhibits [this gene product] [SPIKE; PMID 17959595]
Apob (Apolipoprotein B-100) acts on [this gene product] [ICELLNET, connectomeDB2020; PMID 29997113]
Myc (Myc proto-oncogene protein) activates [this gene product] [SPIKE, Wang; PMID 17093053]
Ulk1 inhibits [this gene product] [PhosphoSite, SIGNOR; PMID 27153534]
Ulk2 inhibits [this gene product] [SIGNOR; PMID 27153534]
Signalling regulators without a cited paper, each activates [this gene product]: A0A8J8XNH3, Grk5, Rps6ka4 [PhosphoNetworks, Wang]; A6HC66, Arnt, Fgr, Max, Prkci, Wee1 [Wang]
Myc (Myc proto-oncogene protein) induces transcription of [this gene product] [DoRothEA-A, ENCODE-proximal, HOCOMOCO, HTRI, HTRIdb, JASPAR, RegNetwork, SIGNOR, TFactS, TRED, DoRothEA confidence A; PMID 10823814, 11085504, 12695333, 1451920411085504, 1451920411983916]
A6HC66 induces transcription of [this gene product] [ARACNe-GTEx, DoRothEA-A, GOA, HTRIdb, KEGG, PAZAR, RegNetwork, TFactS, TFe, TRED, TRRUST, DoRothEA confidence A; PMID 15459207, 19828020, 8955077]
Arnt regulates transcription of [this gene product] [HOCOMOCO, KEGG, PAZAR, DoRothEA confidence C; PMID 8089148, 8955077]
Epas1 induces transcription of [this gene product] [GEREDB, HOCOMOCO, PAZAR, DoRothEA confidence C; PMID 18423372, 20061373]
A0A0G2JSI8 regulates transcription of [this gene product] [HTRIdb; PMID 20610535]
A6JNT8 regulates transcription of [this gene product] [ENCODE-proximal, PAZAR; PMID 19505939]
Foxp3 regulates transcription of [this gene product] [HTRIdb; PMID 20554955]
Binding partners, no direction known: A6K2I0 [HINT, Lit-BM-17, SPIKE; PMID 11134351, 23414517, 16713569]; A6KAI4 [HPRD, SPIKE; PMID 16713569]; Eno2 [HINT, IntAct; PMID 33961781, 35271311]; Plg [HPRD, SPIKE; PMID 11169399, 16713569]; Ywhaz [DOMINO, HINT, HPRD, IntAct, Lit-BM-17, SPIKE; PMID 15324660, 15161933, 23414517]

Target: Eno1-ps1
Identifier: M0R5J4